MapMan bin: Cell wall organisation > cell wall proteins
Species: Brassica oleracea
Database: MapMan bin assignment (PLAZA 5.0)
Identifier: 21.4
Parent bin: Cell wall organisation
Child terms with annotated genes: Cell wall organisation > cell wall proteins > hydroxyproline-rich glycoprotein activities (127); Cell wall organisation > cell wall proteins > expansin activities (50)

Cell wall organisation > cell wall proteins > hydroxyproline-rich glycoprotein activities (127):
- BolC2t07690H
- BolC3t21174H
- BolC3t21173H
- BolC4t21649H
- BolC8t48246H
- BolC4t24585H
- BolC9t58646H
- BolC3t18847H
- BolC1t02458H
- BolC3t18456H
- BolC2t12397H
- BolC9t54879H
- BolC6t38006H
- BolC4t28784H
- BolC9t59786H
- BolC8t49890H
- BolC9t56629H
- BolC5t31086H
- BolC4t22267H
- BolC8t51498H
- BolC8t52932H
- BolC9t59469H
- BolC3t17530H
- BolC1t02759H
- BolC3t14051H
- BolC4t23788H
- BolC8t47823H
- BolC3t12694H
- BolC6t36263H
- BolC2t06349H
- BolC1t01243H
- BolC4t22160H
- BolC3t21114H
- BolC3t19507H
- BolC8t51172H
- BolC1t04126H
- BolC3t18482H
- BolC1t03070H
- BolC4t22898H
- BolC7t46654H
- BolC3t16857H
- BolC3t17292H
- BolC4t27286H
- BolC3t15603H
- BolC8t50013H
- BolC6t39919H
- BolC6t38427H
- BolC5t32789H
- BolC5t34194H
- BolC5t29000H
- BolC4t24586H
- BolC3t15744H
- BolC6t37711H
- BolC9t56601H
- BolC2t12385H
- BolC3t12859H
- BolC9t55544H
- BolC4t21736H
- BolC7t46311H
- BolC3t12884H
- BolC6t38405H
- BolC7t42516H
- BolC8t50585H
- BolC6t37872H
- BolC3t20908H
- BolC3t16081H
- BolC3t17878H
- BolC1t02434H
- BolC2t06082H
- BolC3t14710H
- BolC3t13742H
- BolC2t09899H
- BolC1t04106H
- BolC6t36096H
- BolC1t05190H
- BolC4t24962H
- BolC4t23936H
- BolC3t18674H
- BolC1t05620H
- BolC1t00465H
- BolC5t30481H
- BolC4t28664H
- BolC5t29860H
- BolC8t49145H
- BolC3t17952H
- BolC1t00160H
- BolC1t04125H
- BolC8t51441H
- BolC3t15719H
- BolC3t21570H
- BolC5t30369H
- BolC3t17644H
- BolC4t21673H
- BolC2t06342H
- BolC8t47203H
- BolC4t26957H
- BolC7t43211H
- BolC1t05297H
- BolC1t01447H
- BolC7t44755H
- BolC7t46449H
- BolC4t27962H
- BolC3t17780H
- BolC1t02456H
- BolC4t25646H
- BolC3t16213H
- BolC4t27926H
- BolC4t26395H
- BolC4t28769H
- BolSC33t60635H
- BolC8t52312H
- BolC5t32771H
- BolC1t03400H
- BolC1t04469H
- BolC2t06405H
- BolC8t49568H
- BolC9t57520H
- BolC2t07985H
- BolC5t34285H
- BolC3t21175H
- BolC4t25406H
- BolC1t00679H
- BolC8t51579H
- BolC3t13746H
- BolC2t10072H
- BolC3t19246H
- BolC9t57192H

Cell wall organisation > cell wall proteins > expansin activities (50):
BolC5t31154H BolC7t45358H BolC1t02495H BolC4t21969H BolC7t42855H BolC6t39400H BolC1t02419H BolC2t11610H BolC4t26145H BolC2t08718H BolC4t26574H BolC4t28245H BolC9t60160H BolC2t06708H BolC2t07651H BolC8t50701H BolC4t28343H BolC5t29809H BolC7t46083H BolC2t06041H BolC4t22629H BolC8t49178H BolC8t49636H BolC4t21860H BolC4t27340H
BolC3t15088H BolC8t49176H BolC9t59904H BolC4t25253H BolC4t23724H BolC2t08713H BolC9t54493H BolC7t44347H BolC9t53344H BolC1t05839H BolC2t11720H BolC1t00006H BolC5t33866H BolC5t35028H BolC7t46787H BolC7t40467H BolC3t16126H BolC7t43875H BolC3t15014H BolC2t11197H BolC1t00012H BolC3t12649H BolC7t44314H BolC8t52268H BolC2t06194H
